Cell cycle organisation > cytokinesis > preprophase microtubule organization > TON1-TRM-PP2A (TTP) preprophase band formation complex > catalytic component PP2A-phosphatase
Selaginella moellendorffii, MapMan bin assignment (PLAZA 5.0)

Identifier: 13.4.1.2.3
Parent bin: Cell cycle organisation > cytokinesis > preprophase microtubule organization > TON1-TRM-PP2A (TTP) preprophase band formation complex

Genes assigned to this bin (2):
- SMO347G0621
- SMO172G0056
